Organism: Punica granatum
Source: MapMan bin assignment (PLAZA 5.0)

Genes assigned to this bin (1):
- PGR142G1755

MapMan bin: DNA damage response > homologous recombination repair (HR) > BRCC DNA-damage response complex > component RAD51
Identifier: 14.3.2.4
Parent bin: DNA damage response > homologous recombination repair (HR) > BRCC DNA-damage response complex
